Pathway: Lysosome - Bos mutus (wild yak)
KEGG pathway bom04142
Organism: Bos mutus (wild yak) (Eukaryotes > Animals > Mammals > Artiodactyla)
Projected from a reference pathway through KEGG orthologs, so not all of it need apply to this organism.
Class: Cellular Processes > Transport and catabolism

Genes
  PIKFYVE (102287865): phosphoinositide kinase, FYVE-type zinc finger containing [K00921; EC 2.7.1.150]
  LIPA (102271904): lipase A, lysosomal acid type [K01052; EC 3.1.1.13]
  PPT2 (102264883): palmitoyl-protein thioesterase 2 [K01074; EC 3.1.2.22]
  PPT1 (102280715): palmitoyl-protein thioesterase 1 [K01074; EC 3.1.2.22]
  NAGPA (102275466): N-acetylglucosamine-1-phosphodiester alpha-N-acetylglucosaminidase [K01125; EC 3.1.4.45]
  GALNS (102269249): galactosamine (N-acetyl)-6-sulfatase [K01132; EC 3.1.6.4]
  ARSA (102269852): arylsulfatase A [K01134; EC 3.1.6.8]
  ARSB (102279001): arylsulfatase B [K01135; EC 3.1.6.12]
  IDS (102286693): iduronate 2-sulfatase [K01136; EC 3.1.6.13]
  GNS (102278733): glucosamine (N-acetyl)-6-sulfatase [K01137; EC 3.1.6.14]
  DNASE2B (102267450): deoxyribonuclease 2 beta [K01158; EC 3.1.22.1]
  DNASE2 (102274104): deoxyribonuclease 2, lysosomal [K01158; EC 3.1.22.1]
  NEU1 (102279438): neuraminidase 1 [K01186; EC 3.2.1.18]
  GLA (102284993): galactosidase alpha [K01189; EC 3.2.1.22]
  102281090: beta-mannosidase-like [K01192; EC 3.2.1.25]
  MANBA (102286671): mannosidase beta [K01192; EC 3.2.1.25]
  102275834: beta-glucuronidase-like [K01195; EC 3.2.1.31]
  GUSB (102278582): glucuronidase beta [K01195; EC 3.2.1.31]
  102267588: hyaluronidase-4 [K01197; EC 3.2.1.35]
  HYAL3 (102275599): hyaluronoglucosaminidase 3 [K01197; EC 3.2.1.35]
  102275634: hyaluronidase PH-20 [K01197; EC 3.2.1.35]
  HYAL1 (102275878): hyaluronoglucosaminidase 1 [K01197; EC 3.2.1.35]
  HYAL2 (102276163): hyaluronoglucosaminidase 2 [K01197; EC 3.2.1.35]
  HYAL4 (102284407): hyaluronoglucosaminidase 4 [K01197; EC 3.2.1.35]
  SPAM1 (102284688): sperm adhesion molecule 1 [K01197; EC 3.2.1.35]
  GBA1 (102268713): glucosylceramidase beta [K01201; EC 3.2.1.45]
  GALC (102281426): galactosylceramidase [K01202; EC 3.2.1.46]
  NAGA (102280167): alpha-N-acetylgalactosaminidase [K01204; EC 3.2.1.49]
  NAGLU (102266288): N-acetyl-alpha-glucosaminidase [K01205; EC 3.2.1.50]
  FUCA2 (102279234): fucosidase, alpha-L- 2, plasma [K01206; EC 3.2.1.51]
  FUCA1 (102282950): fucosidase, alpha-L- 1, tissue [K01206; EC 3.2.1.51]
  IDUA (106700563): L-iduronidase [K01217; EC 3.2.1.76]
  CTSC (102272716): dipeptidyl peptidase 1 isoform X1 [K01275; EC 3.4.14.1]
  TPP1 (102279785): tripeptidyl peptidase 1 [K01279; EC 3.4.14.9]
  102286039: cathepsin G [K01319; EC 3.4.21.20]
  102286316: cathepsin G [K01319; EC 3.4.21.20]
  CTSB (102284921): cathepsin B [K01363; EC 3.4.22.1]
  CTSL (102269419): procathepsin L [K01365; EC 3.4.22.15]
  CTSV (102285097): cathepsin L2 [K01365; EC 3.4.22.15]
  CTSH (102281958): pro-cathepsin H [K01366; EC 3.4.22.16]
  CTSS (102287237): cathepsin S [K01368; EC 3.4.22.27]
  LGMN (102279974): legumain [K01369; EC 3.4.22.34]
  CTSK (102287709): cathepsin K [K01371; EC 3.4.22.38]
  CTSF (102282298): cathepsin F isoform X1 [K01373; EC 3.4.22.41]
  CTSO (102282130): cathepsin O [K01374; EC 3.4.22.42]
  CTSD (102275829): cathepsin D [K01379; EC 3.4.23.5]
  CTSE (106701532): cathepsin E [K01382; EC 3.4.23.34]
  AGA (102286328): aspartylglucosaminidase [K01444; EC 3.5.1.26]
  SGSH (102274142): N-sulfoglucosamine sulfohydrolase [K01565; EC 3.10.1.1]
  102268823: V-type proton ATPase subunit H-like [K02144]
  ATP6V1H (102282064): V-type proton ATPase subunit H isoform X1 [K02144]
  138990405: V-type H+-transporting ATPase subunit H [K02144]
  ATP6V1A (102276594): V-type proton ATPase catalytic subunit A [K02145; EC 7.1.2.2]
  ATP6V0D1 (102269737): V-type proton ATPase subunit d 1 isoform X1 [K02146]
  ATP6V0D2 (102271583): V-type proton ATPase subunit d 2 [K02146]
  ATP6V1B2 (102273812): V-type proton ATPase subunit B, brain isoform [K02147]
  ATP6V1B1 (102274358): V-type proton ATPase subunit B, kidney isoform [K02147]
  ATP6V1C2 (102265121): V-type proton ATPase subunit C 2 isoform X1 [K02148]
  ATP6V1C1 (102265717): V-type proton ATPase subunit C 1 [K02148]
  ATP6V1D (102270467): V-type proton ATPase subunit D [K02149]
  ATP6V1E2 (102264759): V-type proton ATPase subunit E 2 [K02150]
  ATP6V1E1 (102278885): V-type proton ATPase subunit E 1 isoform X2 [K02150]
  ATP6V1F (102264704): V-type proton ATPase subunit F [K02151]
  102266709: V-type H+-transporting ATPase subunit F [K02151]
  ATP6V1G3 (102272754): V-type proton ATPase subunit G 3 [K02152]
  ATP6V1G2 (102276671): V-type proton ATPase subunit G 2 [K02152]
  ATP6V1G1 (102281641): V-type proton ATPase subunit G 1 [K02152]
  ATP6V0E2 (102273946): V-type proton ATPase subunit e 2 [K02153]
  ATP6V0E1 (102274102): V-type proton ATPase subunit e 1 [K02153]
  TCIRG1 (102267750): V-type proton ATPase 116 kDa subunit a 3 [K02154]
  102270383: V-type H+-transporting ATPase subunit a [K02154]
  ATP6V0A4 (102271215): V-type proton ATPase 116 kDa subunit a 4 [K02154]
  ATP6V0A1 (102281348): V-type proton ATPase 116 kDa subunit a 1 isoform X1 [K02154]
  ATP6V0A2 (102285852): V-type proton ATPase 116 kDa subunit a 2 [K02154]
  ATP6V0C (102284627): V-type proton ATPase 16 kDa proteolipid subunit c [K02155]
  138988995: V-type H+-transporting ATPase 16kDa proteolipid subunit [K02155]
  ATP6V0B (102283532): V-type proton ATPase 21 kDa proteolipid subunit c'' [K03661]
  ATP6AP1 (102265784): V-type proton ATPase subunit S1 [K03662]
  LAMTOR3 (102268519): ragulator complex protein LAMTOR3 [K04370]
  CLTA (102282605): clathrin light chain A [K04644]
  CLTB (102273115): clathrin light chain B [K04645]
  CLTC (102283006): clathrin heavy chain [K04646]
  MCOLN1 (102284112): mucolipin-1 [K04992]
  MCOLN2 (102268465): mucolipin-2 [K04993]
  MCOLN3 (102275761): mucolipin-3 isoform X2 [K04994]
  CLCN7 (102274327): chloride voltage-gated channel 7 [K05016]
  TLR3 (102268437): toll-like receptor 3 isoform X2 [K05401]
  TLR7 (102281602): toll-like receptor 7 isoform X1 [K05404]
  ABCA2 (102278929): ATP binding cassette subfamily A member 2 [K05642]
  ABCA5 (102273247): ATP binding cassette subfamily A member 5 [K05648]
  ABCB9 (102268092): ATP binding cassette subfamily B member 9 [K05656]
  PLA2G15 (102287243): phospholipase A2 group XV [K06129; EC 3.1.1.5]
  CD63 (102281003): CD63 molecule [K06497]
  102282640: CD63 antigen [K06497]
  CD68 (102270007): macrosialin isoform X1 [K06501]
  LAMP1 (102272677): lysosomal associated membrane protein 1 [K06528]
  LAMP2 (102282151): lysosomal associated membrane protein 2 [K06528]
  CD164 (102274802): sialomucin core protein 24 isoform X1 [K06546]
  LAMP3 (102283939): lysosome-associated membrane glycoprotein 3 isoform X1 [K06562]
  IGF2R (102283695): insulin like growth factor 2 receptor [K06564]
  MTOR (102281727): serine/threonine-protein kinase mTOR [K07203; EC 2.7.11.1]
  RPTOR (102285390): regulatory-associated protein of mTOR isoform X2 [K07204]
  RAB7A (102270065): RAB7A, member RAS oncogene family [K07897; EC 3.6.5.2]
  ARL8B (102269643): ADP ribosylation factor like GTPase 8B [K07955]
  ARL8A (102287728): ADP ribosylation factor like GTPase 8A [K07955]
  SLC2A6 (102285071): solute carrier family 2 member 6 [K08144]
  GNPTAB (102269745): N-acetylglucosamine-1-phosphate transferase alpha and beta subunits [K08239; EC 2.7.8.17]
  MLST8 (102266601): target of rapamycin complex subunit LST8 isoform X1 [K08266]
  BLOC1S4 (102265684): biogenesis of lysosomal organelles complex 1 subunit 4 [K08366]
  STX17 (102281149): syntaxin 17 [K08491]
  SNAP29 (102278445): synaptosome associated protein 29 [K08509]
  VAMP8 (102277569): vesicle associated membrane protein 8 [K08512]
  VAMP7 (102265155): vesicle associated membrane protein 7 [K08515]
  NAPSA (102266784): napsin-A isoform X2 [K08565; EC 3.4.23.-]
  CTSZ (102265582): LOW QUALITY PROTEIN: cathepsin Z [K08568; EC 3.4.18.1]
  CTSW (102276829): cathepsin W isoform X1 [K08569; EC 3.4.22.-]
  TFE3 (102266511): transcription factor E3 [K09105]
  MITF (102281782): microphthalmia-associated transcription factor [K09455]
  GNPTG (102275169): N-acetylglucosamine-1-phosphotransferase subunit gamma isoform X1 [K10087]
  M6PR (102268623): mannose-6-phosphate receptor, cation dependent [K10089]
  TLR9 (106700928): toll-like receptor 9 [K10161]
  TLR8 (102281878): toll-like receptor 8 isoform X2 [K10170]
  HGSNAT (102272015): heparan-alpha-glucosaminide N-acetyltransferase [K10532; EC 2.3.1.78]
  TELO2 (102285569): telomere length regulation protein TEL2 homolog isoform X1 [K11137]
  AP2A2 (102280301): adaptor related protein complex 2 alpha 2 subunit [K11824]
  AP2A1 (102288031): adaptor related protein complex 2 alpha 1 subunit [K11824]
  AP2B1 (102266291): adaptor related protein complex 2 beta 1 subunit [K11825]
  AP2M1 (102279806): adaptor related protein complex 2 mu 1 subunit [K11826]
  AP2S1 (102281164): adaptor related protein complex 2 sigma 1 subunit [K11827]
  SLC17A5 (102283976): solute carrier family 17 member 5 [K12301]
  ENTPD4 (102283172): ectonucleoside triphosphate diphosphohydrolase 4 [K12305; EC 3.6.1.6]
  MFSD8 (102288224): major facilitator superfamily domain containing 8 [K12307]
  GLB1 (102285166): galactosidase beta 1 [K12309; EC 3.2.1.23]
  CTBS (102266323): di-N-acetylchitobiase [K12310; EC 3.2.1.-]
  MAN2B1 (102269568): mannosidase alpha class 2B member 1 [K12311; EC 3.2.1.24]
  GAA (102273281): lysosomal alpha-glucosidase isoform X2 [K12316; EC 3.2.1.20]
  SLC11A1 (102271870): solute carrier family 11 member 1 [K12347]
  ASAH1 (102285015): N-acylsphingosine amidohydrolase 1 [K12348; EC 3.5.1.23]
  SMPD1 (102284273): sphingomyelin phosphodiesterase 1 [K12350; EC 3.1.4.12]
  CLN6 (102284879): ceroid-lipofuscinosis neuronal protein 6 [K12359]
  CLN8 (102273090): ceroid-lipofuscinosis, neuronal 8 [K12360]
  HEXB (102278249): hexosaminidase subunit beta [K12373; EC 3.2.1.52]
  102280793: beta-hexosaminidase subunit beta [K12373; EC 3.2.1.52]
  HEXA (102284454): hexosaminidase subunit alpha [K12373; EC 3.2.1.52]
  ARSG (102277893): arylsulfatase G [K12381; EC 3.1.6.-]
  PSAPL1 (102282499): prosaposin-like 1 [K12382]
  PSAP (102287579): prosaposin [K12382]
  GM2A (102276842): GM2 ganglioside activator [K12383]
  SCARB2 (102268263): lysosome membrane protein 2 [K12384]
  NPC1 (102281634): NPC intracellular cholesterol transporter 1 [K12385]
  CTNS (102279118): cystinosin, lysosomal cystine transporter [K12386]
  LAPTM4B (102266394): lysosomal-associated transmembrane protein [K12387]
  LAPTM4A (102275423): lysosomal-associated transmembrane protein [K12387]
  LAPTM5 (102278194): lysosomal-associated transmembrane protein [K12387]
  SORT1 (102287024): sortilin [K12388]
  CLN3 (102275125): battenin [K12389]
  CLN5 (102267280): ceroid-lipofuscinosis neuronal protein 5 [K12390]
  AP1G1 (102266382): adaptor related protein complex 1 gamma 1 subunit [K12391]
  AP1G2 (102274829): adaptor related protein complex 1 gamma 2 subunit [K12391]
  AP1B1 (102266400): adaptor related protein complex 1 beta 1 subunit [K12392]
  AP1M2 (102271034): adaptor related protein complex 1 mu 2 subunit [K12393]
  AP1M1 (102286402): adaptor related protein complex 1 mu 1 subunit [K12393]
  AP1S2 (102273819): adaptor related protein complex 1 sigma 2 subunit [K12394]
  AP1S1 (102276355): adaptor related protein complex 1 sigma 1 subunit [K12394]
  AP1S3 (102271061): adaptor related protein complex 1 sigma 3 subunit [K12395]
  AP3D1 (102268654): adaptor related protein complex 3 delta 1 subunit [K12396]
  AP3B2 (102275748): adaptor related protein complex 3 beta 2 subunit [K12397]
  AP3B1 (102280415): adaptor related protein complex 3 beta 1 subunit [K12397]
  AP3M1 (102276572): AP-3 complex subunit mu-1 [K12398]
  AP3M2 (102282377): adaptor related protein complex 3 mu 2 subunit [K12398]
  AP3S1 (102273532): adaptor related protein complex 3 sigma 1 subunit [K12399]
  AP3S2 (102286862): adaptor related protein complex 3 sigma 2 subunit [K12399]
  AP4E1 (102277975): adaptor related protein complex 4 epsilon 1 subunit [K12400]
  AP4B1 (102266605): adaptor related protein complex 4 beta 1 subunit [K12401]
  AP4M1 (102286369): adaptor related protein complex 4 mu 1 subunit [K12402]
  AP4S1 (102275283): adaptor related protein complex 4 sigma 1 subunit [K12403]
  GGA2 (102265457): golgi associated, gamma adaptin ear containing, ARF binding protein 2 [K12404]
  GGA1 (102281143): golgi associated, gamma adaptin ear containing, ARF binding protein 1 [K12404]
  GGA3 (102284934): golgi associated, gamma adaptin ear containing, ARF binding protein 3 [K12404]
  CTSA (102280027): cathepsin A [K13289; EC 3.4.16.5]
  NPC2 (102271732): NPC intracellular cholesterol transporter 2 [K13443]
  SUMF1 (102268812): sulfatase modifying factor 1 [K13444; EC 1.8.3.7]
  TPCN2 (102270254): LOW QUALITY PROTEIN: two pore channel protein 2 [K14077]
  SLC36A2 (102276274): solute carrier family 36 member 2 [K14209]
  SLC36A3 (102276564): solute carrier family 36 member 3 [K14209]
  SLC36A4 (102277469): solute carrier family 36 member 4 [K14209]
  SLC36A1 (102287622): solute carrier family 36 member 1 [K14209]
  ACP5 (102286348): acid phosphatase 5, tartrate resistant [K14379; EC 3.1.3.2]
  ACP2 (102273052): acid phosphatase 2, lysosomal [K14410; EC 3.1.3.2]
  SLC15A3 (102276940): solute carrier family 15 member 3 [K14638]
  SLC15A4 (102287461): solute carrier family 15 member 4 [K14638]
  SLC38A9 (102279690): LOW QUALITY PROTEIN: neutral amino acid transporter 9 [K14995]
  SLC29A3 (102275008): solute carrier family 29 member 3 [K15014]
  SLC29A1 (102277787): solute carrier family 29 member 1 (Augustine blood group) [K15014]
  SLC29A2 (102278356): solute carrier family 29 member 2 [K15014]
  TFEB (102287715): transcription factor EB [K15590]
  AKT1S1 (102264796): proline-rich AKT1 substrate 1 isoform X1 [K16184]
  RRAGA (102277794): ras-related GTP-binding protein A [K16185]
  RRAGB (102281123): ras-related GTP-binding protein B isoform X1 [K16185]
  138990419: Ras-related GTP-binding protein A/B [K16185]
  RRAGD (102267833): ras-related GTP-binding protein D [K16186]
  RRAGC (102273795): ras-related GTP-binding protein C [K16186]
  LAMTOR5 (102278128): ragulator complex protein LAMTOR5 [K16344]
  BLOC1S2 (102281125): biogenesis of lysosomal organelles complex 1 subunit 2 [K16750]
  TPCN1 (102284539): LOW QUALITY PROTEIN: two pore channel protein 1 [K16896]
  VPS26A (102267544): VPS26, retromer complex component A [K18466]
  VPS26B (102270142): VPS26, retromer complex component B [K18466]
  VPS29 (102278347): VPS29, retromer complex component [K18467]
  102284329: vacuolar protein sorting-associated protein 35-like [K18468]
  VPS35 (102288267): VPS35, retromer complex component [K18468]
  AP5B1 (102277676): AP-5 complex subunit beta-1 [K19022]
  AP5S1 (102277394): AP-5 complex subunit sigma-1 [K19024]
  AP5Z1 (102266399): AP-5 complex subunit zeta-1 [K19025]
  SPG11 (102283440): spastic paraplegia 11 (autosomal recessive) [K19026]
  ZFYVE26 (102286605): zinc finger FYVE domain-containing protein 26 [K19027]
  LITAF (102283734): lipopolysaccharide-induced tumor necrosis factor-alpha factor [K19363]
  VPS13C (102264793): vacuolar protein sorting 13 homolog C [K19525]
  VPS13A (102286273): vacuolar protein sorting 13 homolog A [K19525]
  SNAPIN (102279532): SNAP associated protein [K20002]
  102277169: oxysterol-binding protein-related protein 1-like [K20174]
  OSBPL1A (102279932): oxysterol binding protein like 1A [K20174]
  OSBPL2 (102288274): oxysterol binding protein like 2 [K20174]
  VPS11 (102265894): VPS11, CORVET/HOPS core subunit [K20179]
  VPS16 (102271701): VPS16, CORVET/HOPS core subunit [K20180]
  VPS18 (102277430): VPS18, CORVET/HOPS core subunit [K20181]
  VPS33A (102272032): VPS33A, CORVET/HOPS core subunit [K20182]
  VPS39 (102283421): VPS39, HOPS complex subunit [K20183]
  VPS41 (102280732): VPS41, HOPS complex subunit [K20184]
  BLOC1S1 (102280752): biogenesis of lysosomal organelles complex 1 subunit 1 [K20185]
  BLOC1S1 (138987902): biogenesis of lysosome-related organelles complex 1 subunit 1 [K20185]
  BLOC1S3 (102287254): biogenesis of lysosomal organelles complex 1 subunit 3 [K20186]
  BLOC1S5 (102269508): biogenesis of lysosomal organelles complex 1 subunit 5 [K20187]
  BLOC1S6 (102273093): biogenesis of lysosomal organelles complex 1 subunit 6 [K20188]
  DTNBP1 (102282580): dystrobrevin binding protein 1 [K20189]
  LAMTOR1 (102273993): ragulator complex protein LAMTOR1 [K20397]
  LAMTOR2 (102279465): ragulator complex protein LAMTOR2 isoform X1 [K20398]
  LAMTOR4 (102287796): ragulator complex protein LAMTOR4 [K20399]
  DEPTOR (102282235): DEP domain containing MTOR interacting protein [K20402]
  TTI1 (102283200): TELO2-interacting protein 1 homolog isoform X1 [K20403]
  OSBP (102270511): oxysterol binding protein [K20456]
  OSBPL3 (102276495): oxysterol binding protein like 3 [K20463]
  OSBPL6 (102281163): oxysterol binding protein like 6 [K20463]
  OSBPL7 (102282364): oxysterol binding protein like 7 [K20463]
  OSBPL5 (102280894): oxysterol binding protein like 5 [K20464]
  KXD1 (102268892): KxDL motif containing 1 [K20818]
  BORCS5 (102277084): BLOC-1 related complex subunit 5 [K20819]
  BORCS6 (102277768): BLOC-1 related complex subunit 6 [K20820]
  BORCS7 (102287659): BLOC-1 related complex subunit 7 [K20821]
  MEF2B (102288390): BLOC-1 related complex subunit 8 [K20822]
  BORCS8 (138983902): BLOC-1 related complex subunit 8 [K20822]
  102271132: natural resistance-associated macrophage protein 2 [K21398]
  102272543: natural resistance-associated macrophage protein 2-like [K21398]
  SLC11A2 (102284658): solute carrier family 11 member 2 [K21398]
  FIG4 (102265013): FIG4 phosphoinositide 5-phosphatase [K22913; EC 3.1.3.-]
  PLEKHM1 (102270186): pleckstrin homology and RUN domain containing M1 [K23282]
  OSTM1 (102279180): osteopetrosis associated transmembrane protein 1 [K23863]
  DMXL1 (102267947): Dmx like 1 [K24155]
  DMXL2 (102276854): Dmx like 2 [K24155]
  ROGDI (102276033): protein rogdi [K24628]
  WDR7 (102282638): WD repeat domain 7 [K24738]
  TMEM175 (102282795): transmembrane protein 175 [K24915]
  NCOA7 (102280552): nuclear receptor coactivator 7 [K25442]
  TMEM251 (102279126): transmembrane protein 251 [K26747]
  102282895: transmembrane protein 251 [K26747]
  GPR155 (102270533): lysosomal cholesterol signaling protein [K28455]
